# Lipopolysaccharide biosynthesis - Blautia hydrogenotrophica
KEGG pathway bhv00540
Organism: Blautia hydrogenotrophica (Prokaryotes > Bacteria > Clostridia > Blautia)
Genes are placed on KEGG's reference pathway by orthology. The organism may not use every step.
Class: Metabolism > Glycan biosynthesis and metabolism

Reactions
* 3-Deoxy-D-manno-octulosonate 8-phosphate => 3-Deoxy-D-manno-octulosonate. 3-Deoxy-D-manno-octulosonate 8-phosphate + H2O <=> 3-Deoxy-D-manno-octulosonate + Orthophosphate (R03350, EC 3.1.3.45). Catalysed by 3-deoxy-D-manno-octulosonate 8-phosphate phosphatase (KDO 8-P phosphatase): BLHYD_01560.
* 3-Deoxy-D-manno-octulosonate => CMP-3-deoxy-D-manno-octulosonate. CTP + 3-Deoxy-D-manno-octulosonate <=> Diphosphate + CMP-3-deoxy-D-manno-octulosonate (R03351, EC 2.7.7.38). Catalysed by 3-deoxy-manno-octulosonate cytidylyltransferase (CMP-KDO synthetase): kpsU (BLHYD_01540).
